Organism: Microbacteriaceae bacterium SG E 30 P1, genome GCA_020535405.1 (Actinomycetota); 3 of 4 orthologous groups of one pathway present.

- ProB, Glutamate 5-kinase (COG0263; EC 2.7.2.11): LH407_13155 (UDF13091.1, 268 aa)
- ProA, Gamma-glutamyl phosphate reductase (COG0014; EC 1.2.1.41): LH407_13160 (UDF13092.1, 421 aa)
- ProC, Pyrroline-5-carboxylate reductase (COG0345; EC 1.5.1.2): LH407_08895 (UDF12279.1, 274 aa)
Not found in this genome: OCDMu (COG2423)

Pathway or system: Proline biosynthesis.
